Organism: Enterococcus caccae ATCC BAA-1240. Proteins placed by automatic annotation (unreviewed entries).

Sub-pathway: S-methyl-5-thio-alpha-D-ribose 1-phosphate from S-methyl-5'-thioadenosine (hydrolase route)
Step 1 of 2: adenosylhomocysteine nucleosidase (EC 3.2.2.9); methylthioadenosine nucleosidase (EC 3.2.2.16). Genes: mtnN (UC7_03051, R3W7E8)
  S-methyl-5'-thioadenosine + H2O = 5-(methylsulfanyl)-D-ribose + adenine [RHEA:13617]
  S-adenosyl-L-homocysteine + H2O = S-(5-deoxy-D-ribos-5-yl)-L-homocysteine + adenine [RHEA:17805]
  5'-deoxyadenosine + H2O = 5-deoxy-D-ribose + adenine [RHEA:29859]

Pathway: L-methionine biosynthesis via salvage pathway (amino-acid biosynthesis) in Enterococcus caccae ATCC BAA-1240.
